Organism: Methanocaldococcus jannaschii DSM 2661, genome GCF_000091665.1 (Euryarchaeota); 5 of 9 orthologous groups of one pathway present.

- SecB, Preprotein translocase subunit SecB (COG1952): MJ_RS01880 (WP_010869856.1, 155 aa)
- SecY, Preprotein translocase subunit SecY (COG0201): MJ_RS02530 (WP_010869979.1, 436 aa)
- Srp, Signal recognition particle GTPase Srp/Ffh (COG0541): MJ_RS00505 (WP_010869593.1, 451 aa)
- FtsY, Signal recognition particle GTPase FtsY (COG0552): MJ_RS01540 (WP_010869789.1, 409 aa)
- Oxa1, Archaeal membrane insertase Oxa1/YidC (COG1422): MJ_RS02540 (WP_010869981.1, 198 aa)
Not found in this genome: SecA (COG0653), SecE (COG0690), SecG (COG1314), YidC (COG0706)

Pathway or system: Sec pathway.
